External stimuli response > pathogen > effector-triggered immunity (ETI) network
Lotus japonicus, MapMan bin assignment (PLAZA 5.0)

Identifier: 26.9.2
Parent bin: External stimuli response > pathogen
Child terms with annotated genes: External stimuli response > pathogen > effector-triggered immunity (ETI) network > TNL-mediated effector-triggered immunity (135); External stimuli response > pathogen > effector-triggered immunity (ETI) network > RIN4-RPM1 immune signalling (8); External stimuli response > pathogen > effector-triggered immunity (ETI) network > regulatory protein (NDR1) (1); External stimuli response > pathogen > effector-triggered immunity (ETI) network > EDS1-PAD4/SAG101 signalling heterodimers (8); External stimuli response > pathogen > effector-triggered immunity (ETI) network > co-regulatory protein (RAR1) (1); External stimuli response > pathogen > effector-triggered immunity (ETI) network > immunity suppressor protein (SOBER/TIPSY) (2)

External stimuli response > pathogen > effector-triggered immunity (ETI) network > TNL-mediated effector-triggered immunity (135):
- Lj1g0001470
- Lj1g0004521
- Lj1g0007570
- Lj1g0008084
- Lj1g0008182
- Lj1g0009050
- Lj1g0012288
- Lj1g0013914
- Lj1g0015996
- Lj1g0016561
- Lj1g0017474
- Lj1g0020006
- Lj1g0022238
- Lj1g0024028
- Lj1g0027176
- Lj2g0001387
- Lj2g0002329
- Lj2g0002514
- Lj2g0003022
- Lj2g0004351
- Lj2g0005312
- Lj2g0006769
- Lj2g0006976
- Lj2g0010895
- Lj2g0011750
- Lj2g0011942
- Lj2g0012090
- Lj2g0012327
- Lj2g0012547
- Lj2g0012969
- Lj2g0013161
- Lj2g0013802
- Lj2g0013833
- Lj2g0014428
- Lj2g0014678
- Lj2g0014979
- Lj2g0015140
- Lj2g0017414
- Lj2g0018303
- Lj2g0019629
- Lj2g0020721
- Lj2g0021281
- Lj2g0022160
- Lj2g0022255
- Lj2g0023096
- Lj2g0024083
- Lj2g0025124
- Lj2g0025475
- Lj3g0000202
- Lj3g0001541
- Lj3g0001579
- Lj3g0002296
- Lj3g0003367
- Lj3g0003545
- Lj3g0003742
- Lj3g0003784
- Lj3g0006845
- Lj3g0007342
- Lj3g0008080
- Lj3g0008516
- Lj3g0009889
- Lj3g0010719
- Lj3g0010889
- Lj3g0015294
- Lj3g0016014
- Lj3g0016422
- Lj3g0016799
- Lj3g0016842
- Lj3g0017184
- Lj3g0017229
- Lj3g0018368
- Lj3g0018399
- Lj3g0019225
- Lj3g0019436
- Lj3g0019960
- Lj3g0020080
- Lj3g0020086
- Lj3g0021479
- Lj3g0021848
- Lj3g0022716
- Lj3g0024283
- Lj3g0025511
- Lj3g0026513
- Lj3g0026526
- Lj3g0026783
- Lj3g0027566
- Lj4g0008661
- Lj4g0010081
- Lj4g0013302
- Lj4g0013898
- Lj4g0014150
- Lj4g0017861
- Lj4g0018288
- Lj4g0019720
- Lj4g0020262
- Lj4g0023153
- Lj4g0026036
- Lj5g0003006
- Lj5g0004486
- Lj5g0007019
- Lj5g0008826
- Lj5g0011232
- Lj5g0014298
- Lj6g0001647
- Lj6g0002704
- Lj6g0007643
- Lj6g0012522
- Lj6g0013070
- Lj6g0017024
- Lj6g0022449
- Lj6g0025122
- LjContig00049g0006415
- LjContig00081g0000067
- LjContig00272g0001250
- LjContig00272g0002074
- LjContig00272g0002238
- LjContig00272g0002559
- LjContig00272g0003729
- LjContig00272g0003897
- LjContig00272g0004301
- LjContig00272g0009946
- LjContig00272g0009961
- LjContig00272g0017163
- LjContig00272g0018981
- LjContig00272g0019887
- LjContig00272g0019923
- LjContig00272g0020266
- LjContig00272g0020622
- LjContig00272g0026506
- LjContig00272g0026633
- LjContig00310g0001333
- LjContig00310g0021867
- LjContig00310g0023145
- LjContig00310g0027623
- LjContig00312_ERROPOS870357g0008808

External stimuli response > pathogen > effector-triggered immunity (ETI) network > RIN4-RPM1 immune signalling (8):
Lj5g0000130, Lj3g0021651, Lj3g0001760, Lj4g0012136, Lj6g0022896, Lj6g0016763, LjContig00201_ERROPOS200000g0027847, Lj3g0001657

External stimuli response > pathogen > effector-triggered immunity (ETI) network > regulatory protein (NDR1) (1):
Lj3g0020040

External stimuli response > pathogen > effector-triggered immunity (ETI) network > EDS1-PAD4/SAG101 signalling heterodimers (8):
Lj1g0027652, Lj2g0012835, Lj2g0002792, Lj2g0024933, Lj1g0026905, Lj1g0017446, Lj2g0010048, Lj4g0000059

External stimuli response > pathogen > effector-triggered immunity (ETI) network > co-regulatory protein (RAR1) (1):
- Lj5g0021204

External stimuli response > pathogen > effector-triggered immunity (ETI) network > immunity suppressor protein (SOBER/TIPSY) (2):
- Lj5g0008711
- Lj4g0026553
